3-deoxy-D-manno-octulosonate biosynthesis in Maritimibacter fusiformis

Class: Carbohydrate biosynthesis. Proteins placed by automatic annotation (unreviewed entries).

Sub-pathway: 3-deoxy-D-manno-octulosonate from D-ribulose 5-phosphate
Step 2 of 3: 3-deoxy-8-phosphooctulonate synthase (EC 2.5.1.55). Genes: kdsA (FVF75_04165, A0A5D0RKB4)
  D-arabinose 5-phosphate + phosphoenolpyruvate + H2O = 3-deoxy-alpha-D-manno-2-octulosonate-8-phosphate + phosphate [RHEA:14053]
